Amino acid metabolism > biosynthesis > glutamate family
Tripterygium wilfordii, MapMan bin assignment (PLAZA 5.0)

Identifier: 4.1.1
Parent bin: Amino acid metabolism > biosynthesis
Child terms with annotated genes: Amino acid metabolism > biosynthesis > glutamate family > glutamate-derived amino acids (21); Amino acid metabolism > biosynthesis > glutamate family > histidine (19); Amino acid metabolism > biosynthesis > glutamate family > arginine and ornithine transporter (2)

Amino acid metabolism > biosynthesis > glutamate family > glutamate-derived amino acids (21):
TWI79G1184, TWI53G1263, TWI31G0613, TWI12G1457, TWI14G0248, TWI63G1463, TWI74G1666, TWI81G0577, TWI23G0119, TWI53G1459, TWI74G1158, TWI38G0393, TWI75G0848, TWI56G0865, TWI15G0149, TWI79G1638, TWI59G0560, TWI09G1644, TWI74G1624, TWI23G0805, TWI12G0258

Amino acid metabolism > biosynthesis > glutamate family > histidine (19):
TWI12G1167, TWI15G0835, TWI18G1153, TWI31G1285, TWI32G0349, TWI34G1123, TWI34G1838, TWI39G0824, TWI59G0020, TWI59G0839, TWI63G0858, TWI63G1440, TWI74G1045, TWI75G0248, TWI75G1787, TWI77G0152, TWI77G0224, TWI77G0506, TWI77G0992

Amino acid metabolism > biosynthesis > glutamate family > arginine and ornithine transporter (2):
TWI38G0122, TWI38G1874
